Organism: Murdochiella vaginalis Marseille-P2341T, genome GCF_900119705.1 (Tissierellia); 1 of 4 orthologous groups of one pathway present.

- SerA, Phosphoglycerate dehydrogenase (COG0111; EC 1.1.1.95): BN8034_RS00510 (WP_071704885.1, 312 aa), BN8034_RS00570 (WP_071704896.1, 317 aa), BN8034_RS07200 (WP_071705943.1, 311 aa)
  (2R)-3-phosphoglycerate + NAD(+) = 3-phosphooxypyruvate + NADH + H(+)
Not found in this genome: SerC (COG1932), SerB (COG0560), GlyA (COG0112)

Pathway or system: Serine biosynthesis.
